Photobacterium_phosphoreum_MAG_03_testmultiplegenomes (TheMEMOLab/SalmonMicrobialGenomeAtlas_SMGA): Cell wall biosynthesis
Organism: Photobacterium phosphoreum
48 reactions and 37 genes.

1. N-Acetyl-D-glucosamine(anhydrous)N-Acetylmuramyl-tripeptide amidase
   N-Acetyl-D-glucosamine(anhydrous)N-Acetylmuramyl-tripeptide + Water => L-alanine-D-glutamate-meso-2,6-diaminoheptanedioate + N-Acetyl-D-glucosamine(anhydrous)N-Acetylmuramic acid  (cytosol)
   Genes: Photobacterium_phosphoreum_MAG_03__testmultiplegenomes.RAST.CDS.3029 or Photobacterium_phosphoreum_MAG_03__testmultiplegenomes.RAST.CDS.2257

2. apolipoprotein N-acyltransferase (phosphatidylethanolamine, periplasm)
   applipoprotein + phosphatidylethanolamine (dihexadecanoyl, n-C16:0) <=> 2-Acyl-sn-glycero-3-phosphoethanolamine (n-C16:0) + proton + Lipoprotein  (cytosol)
   Genes: Photobacterium_phosphoreum_MAG_03__testmultiplegenomes.RAST.CDS.4433

3. apolipoprotein N-acyltransferase (phosphatidylglycerol, periplasm)
   applipoprotein + Phosphatidylglycerol (dihexadecanoyl, n-C16:0) <=> 2-Acyl-sn-glycero-3-phosphoglycerol (n-C16:0) + proton + Lipoprotein  (cytosol)
   Genes: Photobacterium_phosphoreum_MAG_03__testmultiplegenomes.RAST.CDS.4433

4. anhydrous-N-Acetylmuramyl-tripeptide amidase
   1,6-anhydrous-N-Acetylmuramyl-tripeptide + Water => L-alanine-D-glutamate-meso-2,6-diaminoheptanedioate + 1,6-anhydrous-N-Acetylmuramate  (cytosol)
   Genes: Photobacterium_phosphoreum_MAG_03__testmultiplegenomes.RAST.CDS.3029 or Photobacterium_phosphoreum_MAG_03__testmultiplegenomes.RAST.CDS.2257

5. 1,6-anhydrous-N-Acetylmuramate kinase
   1,6-anhydrous-N-Acetylmuramate + ATP + Water => N-acetylmuramate 6-phosphate + ADP + proton  (cytosol)
   Genes: Photobacterium_phosphoreum_MAG_03__testmultiplegenomes.RAST.CDS.1786

6. N-acetylmuramate 6-phosphate hydrolase, EC 4.2.1.126
   N-acetylmuramate 6-phosphate + Water => N-acetyl-D-glucosamine 6-phosphate(2-) + D-lactate  (cytosol)
   Genes: Photobacterium_phosphoreum_MAG_03__testmultiplegenomes.RAST.CDS.4107 or Photobacterium_phosphoreum_MAG_03__testmultiplegenomes.RAST.CDS.4460

7. anhydrous-N-Acetylmuramyl-tetrapeptide amidase
   1,6-anhydrous-N-Acetylmuramyl-tetrapeptide + Water => L-alanine-D-glutamate-meso-2,6-diaminoheptanedioate-D-alanine + 1,6-anhydrous-N-Acetylmuramate  (cytosol)
   Genes: Photobacterium_phosphoreum_MAG_03__testmultiplegenomes.RAST.CDS.3029 or Photobacterium_phosphoreum_MAG_03__testmultiplegenomes.RAST.CDS.2257

8. UDP-N-acetylmuramate:L-alanyl-gamma-D-glutamyl-meso-diaminopimelate-D-alanine ligase
   L-alanine-D-glutamate-meso-2,6-diaminoheptanedioate-D-alanine + ATP + UDP-N-acetylmuramate => ADP + proton + hydrogenphosphate + UDP-N-acetylmuramoyl-L-alanyl-D-gamma-glutamyl-meso-2,6-diaminopimelate-D-alanine  (cytosol)
   Genes: Photobacterium_phosphoreum_MAG_03__testmultiplegenomes.RAST.CDS.3977

9. UDP-N-acetylmuramoyl-L-alanyl-D-gamma-glutamyl-meso-2,6-diaminopimelate-D-alanine L,D-carboxypeptidase
   Water + UDP-N-acetylmuramoyl-L-alanyl-D-gamma-glutamyl-meso-2,6-diaminopimelate-D-alanine => D-alanine + UDP-N-acetylmuramoyl-L-alanyl-D-gamma-glutamyl-meso-2,6-diaminopimelate  (cytosol)
   Genes: Photobacterium_phosphoreum_MAG_03__testmultiplegenomes.RAST.CDS.1785

10. murein D,D-carboxypeptidase (murein5px4p) (periplasm)
   Water + two disacharide linked murein units, pentapeptide crosslinked tetrapeptide (A2pm->D-ala) (middle of chain) <=> D-alanine + two disacharide linked murein units, tetrapeptide corsslinked tetrapeptide (A2pm->D-ala) (middle of chain)  (cytosol)
   Genes: Photobacterium_phosphoreum_MAG_03__testmultiplegenomes.RAST.CDS.2618 or Photobacterium_phosphoreum_MAG_03__testmultiplegenomes.RAST.CDS.4627 or Photobacterium_phosphoreum_MAG_03__testmultiplegenomes.RAST.CDS.4422 or Photobacterium_phosphoreum_MAG_03__testmultiplegenomes.RAST.CDS.3760

11. murein D,D-carboxypeptidase (murein5p4p) (periplasm)
   Water + two linked disacharide pentapeptide and tetrapeptide murein units (uncrosslinked, middle of chain) <=> D-alanine + two linked disacharide tetrapeptide murein units (uncrosslinked, middle of chain)  (cytosol)
   Genes: Photobacterium_phosphoreum_MAG_03__testmultiplegenomes.RAST.CDS.4627 or Photobacterium_phosphoreum_MAG_03__testmultiplegenomes.RAST.CDS.2618 or Photobacterium_phosphoreum_MAG_03__testmultiplegenomes.RAST.CDS.3760 or Photobacterium_phosphoreum_MAG_03__testmultiplegenomes.RAST.CDS.4422

12. UDP-N-acetylmuramoyl-L-alanyl-D-glutamyl-meso-2,6-diaminopimeloyl-D-alanyl-D-alanine synthetase, EC 6.3.2.10
   D-Alanyl-D-alanine + ATP + UDP-N-acetylmuramoyl-L-alanyl-D-gamma-glutamyl-meso-2,6-diaminopimelate => ADP + proton + hydrogenphosphate + UDP-N-acetylmuramoyl-L-alanyl-D-glutamyl-meso-2,6-diaminopimeloyl-D-alanyl-D-alanine  (cytosol)
   Genes: Photobacterium_phosphoreum_MAG_03__testmultiplegenomes.RAST.CDS.3006

13. phospho-N-acetylmuramoyl-pentapeptide-transferase (meso-2,6-diaminopimelate), EC 2.7.8.13
   Undecaprenyl phosphate + UDP-N-acetylmuramoyl-L-alanyl-D-glutamyl-meso-2,6-diaminopimeloyl-D-alanyl-D-alanine => Undecaprenyl-diphospho-N-acetylmuramoyl-L-alanyl-D-glutamyl-meso-2,6-diaminopimeloyl-D-alanyl-D-alanine + UMP  (cytosol)
   Genes: Photobacterium_phosphoreum_MAG_03__testmultiplegenomes.RAST.CDS.3007

14. UDP-N-acetylglucosamine-N-acetylmuramyl-(pentapeptide)pyrophosphoryl-undecaprenol N-acetylglucosamine transferase, EC 2.4.1.227
   UDP-N-acetyl-alpha-D-glucosamine(2-) + Undecaprenyl-diphospho-N-acetylmuramoyl-L-alanyl-D-glutamyl-meso-2,6-diaminopimeloyl-D-alanyl-D-alanine => proton + Undecaprenyl-diphospho-N-acetylmuramoyl-(N-acetylglucosamine)-L-ala-D-glu-meso-2,6-diaminopimeloyl-D-ala-D-ala + UDP  (cytosol)
   Genes: Photobacterium_phosphoreum_MAG_03__testmultiplegenomes.RAST.CDS.3010

15. glutamine synthetase (uaagmda), EC 6.3.1.2
   ATP + Ammonium + Undecaprenyl-diphospho-N-acetylmuramoyl-(N-acetylglucosamine)-L-ala-D-glu-meso-2,6-diaminopimeloyl-D-ala-D-ala => ADP + proton + hydrogenphosphate + Undecaprenyl-diphospho-N-acetylmuramoyl-(N-acetylglucosamine)-L-alanyl-D-glutaminyl-meso-2,6-diaminopimeloyl-D-alanyl-D-alanine  (cytosol)
   Genes: Photobacterium_phosphoreum_MAG_03__testmultiplegenomes.RAST.CDS.1267

16. Peptidoglycan subunit synthesis
   Peptidoglycan polymer (n-1 subunits) + proton + Undecaprenyl-diphospho-N-acetylmuramoyl-(N-acetylglucosamine)-L-ala-D-glu-meso-2,6-diaminopimeloyl-D-ala-D-ala => Peptidoglycan polymer (n subunits) + Carbon dioxide + Undecaprenyl diphosphate  (cytosol)
   Genes: Photobacterium_phosphoreum_MAG_03__testmultiplegenomes.RAST.CDS.35 or Photobacterium_phosphoreum_MAG_03__testmultiplegenomes.RAST.CDS.896 or Photobacterium_phosphoreum_MAG_03__testmultiplegenomes.RAST.CDS.4824 or Photobacterium_phosphoreum_MAG_03__testmultiplegenomes.RAST.CDS.312 or Photobacterium_phosphoreum_MAG_03__testmultiplegenomes.RAST.CDS.3057

17. undecaprenyl-diphosphatase
   Water + Undecaprenyl diphosphate => proton + hydrogenphosphate + Undecaprenyl phosphate  (cytosol)
   Genes: Photobacterium_phosphoreum_MAG_03__testmultiplegenomes.RAST.CDS.3930

18. UDP-N-acetylglucosamine:undecaprenylphosphate N-acetylglucosamine -1-phosphate transferase
   UDP-N-acetyl-alpha-D-glucosamine(2-) + Undecaprenyl phosphate => UMP + Undecaprenyl diphospho N-acetyl-glucosamine  (cytosol)
   Genes: Photobacterium_phosphoreum_MAG_03__testmultiplegenomes.RAST.CDS.2325 or Photobacterium_phosphoreum_MAG_03__testmultiplegenomes.RAST.CDS.3256

19. phospho-N-acetylmuramoyl-pentapeptide-transferase (gamma-glutamate), EC 2.7.8.13
   UDP-N-acetylmuramoyl-L-alanyl-gamma-D-glutamyl-L-lysyl-D-alanyl-D-alanine + Undecaprenyl phosphate => Undecaprenyl-diphospho-N-acetylmuramoyl-L-alanyl-gamma-D-glutamyl-L-lysyl-D-alanyl-D-alanine + UMP  (cytosol)
   Genes: Photobacterium_phosphoreum_MAG_03__testmultiplegenomes.RAST.CDS.3007

20. UDP-N-acetylglucosamine-N-acetylmuramyl-(pentapeptide)pyrophosphoryl-undecaprenol N-acetylglucosamine transferase, EC 2.4.1.227
   Undecaprenyl-diphospho-N-acetylmuramoyl-L-alanyl-gamma-D-glutamyl-L-lysyl-D-alanyl-D-alanine + UDP-N-acetyl-alpha-D-glucosamine(2-) => proton + Undecaprenyl-diphospho-N-acetylmuramoyl-(N-acetylglucosamine)-L-alanyl-gamma-D-glutamyl-L-lysyl-D-alanyl-D-alanine + UDP  (cytosol)
   Genes: Photobacterium_phosphoreum_MAG_03__testmultiplegenomes.RAST.CDS.3010

21. glutamine synthetase (uaaGgla), EC 6.3.1.2, 6.3.5.-
   ATP + Ammonium + Undecaprenyl-diphospho-N-acetylmuramoyl-(N-acetylglucosamine)-L-alanyl-gamma-D-glutamyl-L-lysyl-D-alanyl-D-alanine => ADP + proton + hydrogenphosphate + Undecaprenyl-diphospho-N-acetylmuramoyl-(N-acetylglucosamine)-L-alanyl-D-isoglutaminyl-L-lysyl-D-alanyl-D-alanine  (cytosol)
   Genes: Photobacterium_phosphoreum_MAG_03__testmultiplegenomes.RAST.CDS.1267

22. glucosamine-1-phosphate N-acetyltransferase, EC 2.3.1.157, 2.3.1.4
   Acetyl-CoA + D-Glucosamine 1-phosphate => N-Acetyl-D-glucosamine 1-phosphate + Coenzyme A + proton  (cytosol)
   Genes: Photobacterium_phosphoreum_MAG_03__testmultiplegenomes.RAST.CDS.1905 and Photobacterium_phosphoreum_MAG_03__testmultiplegenomes.RAST.CDS.1905

23. glutamine synthetase (uaaAgld), EC 6.3.1.2
   ATP + Ammonium + Undecaprenyl-diphospho-N-acetylmuramoyl-(N-acetylglucosamine)-L-alanyl-D-glutamyl-L-lysyl-D-alanyl-D-alanine => ADP + proton + hydrogenphosphate + Undecaprenyl-diphospho-N-acetylmuramoyl-(N-acetylglucosamine)-L-alanyl-D-glutaminyl-L-lysyl-D-alanyl-D-alanine  (cytosol)
   Genes: Photobacterium_phosphoreum_MAG_03__testmultiplegenomes.RAST.CDS.1267

24. Hexadecanoyl(palmitoyl)-glycerol-3-phosphate O-acyltransferase
   Glycerol 3-phosphate + fa6coa,Iso-C16:0 CoA Isohexadecanoyl-CoA <=> 1-hexadecanoyl-sn-glycerol 3-phosphate + Coenzyme A  (cytosol)
   Genes: Photobacterium_phosphoreum_MAG_03__testmultiplegenomes.RAST.CDS.4922

25. murein D,D-endopeptidase (murein4px4px4p) (periplasm)
   Water + three disacharide linked murein units (tetrapeptide crosslinked tetrapeptide (A2pm->D-ala) & tetrapeptide corsslinked tetrapepti... <Preview truncated at 128 characters> <=> three disacharide linked murein units (tetrapeptide crosslinked tetrapeptide (A2pm->D-ala), one uncrosslinked tetrapaptide) (mid... <Preview truncated at 128 characters>  (cytosol)
   Genes: Photobacterium_phosphoreum_MAG_03__testmultiplegenomes.RAST.CDS.4422 or Photobacterium_phosphoreum_MAG_03__testmultiplegenomes.RAST.CDS.3760 or Photobacterium_phosphoreum_MAG_03__testmultiplegenomes.RAST.CDS.4627 or Photobacterium_phosphoreum_MAG_03__testmultiplegenomes.RAST.CDS.2618

26. phosphoglucosamine mutase, EC 5.4.2.10
   D-Glucosamine 1-phosphate <=> D-Glucosamine 6-phosphate  (cytosol)
   Genes: Photobacterium_phosphoreum_MAG_03__testmultiplegenomes.RAST.CDS.4634

27. Polyglycerol-phosphate alpha-glucosyltransferase
   Prenol-45n teichoic acid + 45 UDPglucose <=> 45 proton + Prenol-45n teichoic acid-glucose substituted + 45 UDP  (cytosol)
   Genes: Photobacterium_phosphoreum_MAG_03__testmultiplegenomes.RAST.CDS.177 or Photobacterium_phosphoreum_MAG_03__testmultiplegenomes.RAST.CDS.4181 or Photobacterium_phosphoreum_MAG_03__testmultiplegenomes.RAST.CDS.4874 or Photobacterium_phosphoreum_MAG_03__testmultiplegenomes.RAST.CDS.4869

28. Stearoyl-glycerol-3-phosphate O-acyltransferase
   Glycerol 3-phosphate + Stearoyl-CoA (n-C18:0CoA) => 1-octadecanoyl-sn-glycerol 3-phosphate + Coenzyme A  (cytosol)
   Genes: Photobacterium_phosphoreum_MAG_03__testmultiplegenomes.RAST.CDS.4922

29. Tetradecanoyl-CoA(myristoyl)-glycerol-3-phosphate O-acyltransferase
   Glycerol 3-phosphate + Tetradecanoyl-CoA (n-C14:0CoA) <=> 1-tetradecanoyl-sn-glycerol 3-phosphate + Coenzyme A  (cytosol)
   Genes: Photobacterium_phosphoreum_MAG_03__testmultiplegenomes.RAST.CDS.4922

30. DTDP-4-Dehydrorhamnose 3, 5-Epimerase, EC 5.1.3.13
   dTDP-4-dehydro-6-deoxy-alpha-D-glucose(2-) => dTDP-4-dehydro-6-deoxy-L-mannose(2-)  (cytosol)

31. Myristoyl-lipoteichoic acid synthesis n=24 linked glucose substituted
   Myristoyllipoteichoic acid (n=24), linked, unsubstituted + 24 UDPglucose <=> 24 proton + Myristoyllipoteichoic acid (n=24), linked, glucose substituted + 24 UDP  (cytosol)
   Genes: Photobacterium_phosphoreum_MAG_03__testmultiplegenomes.RAST.CDS.4869 or Photobacterium_phosphoreum_MAG_03__testmultiplegenomes.RAST.CDS.4874 or Photobacterium_phosphoreum_MAG_03__testmultiplegenomes.RAST.CDS.4181 or Photobacterium_phosphoreum_MAG_03__testmultiplegenomes.RAST.CDS.177

32. Palmitoyl-lipoteichoic acid synthesis n=24 linked glucose substituted
   Palmitoyllipoteichoic acid (n=24), linked, unsubstituted + 24 UDPglucose <=> 24 proton + Palmitoyllipoteichoic acid (n=24), linked, glucose substituted + 24 UDP  (cytosol)
   Genes: Photobacterium_phosphoreum_MAG_03__testmultiplegenomes.RAST.CDS.4874 or Photobacterium_phosphoreum_MAG_03__testmultiplegenomes.RAST.CDS.4869 or Photobacterium_phosphoreum_MAG_03__testmultiplegenomes.RAST.CDS.177 or Photobacterium_phosphoreum_MAG_03__testmultiplegenomes.RAST.CDS.4181

33. Stearoyl-lipoteichoic acsd synthesis n=24 linked glucose substituted
   Stearoyllipoteichoic acid (n=24), linked, unsubstituted + 24 UDPglucose <=> 24 proton + Stearoyllipoteichoic acid (n=24), linked, glucose substituted + 24 UDP  (cytosol)
   Genes: Photobacterium_phosphoreum_MAG_03__testmultiplegenomes.RAST.CDS.4869 or Photobacterium_phosphoreum_MAG_03__testmultiplegenomes.RAST.CDS.4874 or Photobacterium_phosphoreum_MAG_03__testmultiplegenomes.RAST.CDS.4181 or Photobacterium_phosphoreum_MAG_03__testmultiplegenomes.RAST.CDS.177

34. Isotetradecanoyl-lipoteichoic acid synthesis n=24 linked glucose substituted
   Isotetradecanoyllipoteichoic acid (n=24), linked, unsubstituted + 24 UDPglucose <=> 24 proton + Isotetradecanoyllipoteichoic acid (n=24), linked, glucose substituted + 24 UDP  (cytosol)
   Genes: Photobacterium_phosphoreum_MAG_03__testmultiplegenomes.RAST.CDS.4181 or Photobacterium_phosphoreum_MAG_03__testmultiplegenomes.RAST.CDS.177 or Photobacterium_phosphoreum_MAG_03__testmultiplegenomes.RAST.CDS.4869 or Photobacterium_phosphoreum_MAG_03__testmultiplegenomes.RAST.CDS.4874

35. Isohexadecanoyl-lipoteichoic acid synthesis n=24 linked glucose substituted
   Isohexadecanoyllipoteichoic acid (n=24), linked, unsubstituted + 24 UDPglucose <=> 24 proton + Isohexadecanoyllipoteichoic acid (n=24), linked, glucose substituted + 24 UDP  (cytosol)
   Genes: Photobacterium_phosphoreum_MAG_03__testmultiplegenomes.RAST.CDS.4874 or Photobacterium_phosphoreum_MAG_03__testmultiplegenomes.RAST.CDS.4869 or Photobacterium_phosphoreum_MAG_03__testmultiplegenomes.RAST.CDS.177 or Photobacterium_phosphoreum_MAG_03__testmultiplegenomes.RAST.CDS.4181

36. myristoyl-lipoteichoic acid synthesis (n=24), linked, N-acetylglucosamine substituted
   Myristoyllipoteichoic acid (n=24), linked, unsubstituted + 24 UDP-N-acetyl-alpha-D-glucosamine(2-) <=> 24 proton + Myristoyllipoteichoic acid (n=24), linked, N-acetyl-D-glucosamine + 24 UDP  (cytosol)
   Genes: Photobacterium_phosphoreum_MAG_03__testmultiplegenomes.RAST.CDS.3256 or Photobacterium_phosphoreum_MAG_03__testmultiplegenomes.RAST.CDS.2325

37. palmitoyl-lipoteichoic acid synthesis (n=24), linked, N-acetylglucosamine substituted
   Palmitoyllipoteichoic acid (n=24), linked, unsubstituted + 24 UDP-N-acetyl-alpha-D-glucosamine(2-) <=> 24 proton + Palmitoyllipoteichoic acid (n=24), linked, N-acetyl-D-glucosamine + 24 UDP  (cytosol)
   Genes: Photobacterium_phosphoreum_MAG_03__testmultiplegenomes.RAST.CDS.3256 or Photobacterium_phosphoreum_MAG_03__testmultiplegenomes.RAST.CDS.2325

38. stearoyl-lipoteichoic acid synthesis (n=24), linked, N-acetylglucosamine substituted
   Stearoyllipoteichoic acid (n=24), linked, unsubstituted + 24 UDP-N-acetyl-alpha-D-glucosamine(2-) <=> 24 proton + Stearoyllipoteichoic acid (n=24), linked, N-acetyl-D-glucosamine + 24 UDP  (cytosol)
   Genes: Photobacterium_phosphoreum_MAG_03__testmultiplegenomes.RAST.CDS.3256 or Photobacterium_phosphoreum_MAG_03__testmultiplegenomes.RAST.CDS.2325

39. anteisopentadecanoyl-lipoteichoic acid synthesis (n=24), linked, N-acetylglucosamine substituted
   Anteisopentadecanoyllipoteichoic acid (n=24), linked, unsubstituted + 24 UDP-N-acetyl-alpha-D-glucosamine(2-) <=> Anteisopentadecanoyllipoteichoic acid (n=24), linked, N-acetyl-D-glucosamine + 24 proton + 24 UDP  (cytosol)
   Genes: Photobacterium_phosphoreum_MAG_03__testmultiplegenomes.RAST.CDS.3256 or Photobacterium_phosphoreum_MAG_03__testmultiplegenomes.RAST.CDS.2325

40. isotetradecanoyl-lipoteichoic acid synthesis (n=24), linked, N-acetylglucosamine substituted
   Isotetradecanoyllipoteichoic acid (n=24), linked, unsubstituted + 24 UDP-N-acetyl-alpha-D-glucosamine(2-) <=> 24 proton + Isotetradecanoyllipoteichoic acid (n=24), linked, N-acetyl-D-glucosamine + 24 UDP  (cytosol)
   Genes: Photobacterium_phosphoreum_MAG_03__testmultiplegenomes.RAST.CDS.3256 or Photobacterium_phosphoreum_MAG_03__testmultiplegenomes.RAST.CDS.2325

41. isopentadecanoyl-lipoteichoic acid synthesis (n=24), linked, N-acetylglucosamine substituted
   Isopentadecanoyllipoteichoic acid (n=24), linked, unsubstituted + 24 UDP-N-acetyl-alpha-D-glucosamine(2-) <=> 24 proton + Isopentadecanoyllipoteichoic acid (n=24), linked, N-acetyl-D-glucosamine + 24 UDP  (cytosol)
   Genes: Photobacterium_phosphoreum_MAG_03__testmultiplegenomes.RAST.CDS.3256 or Photobacterium_phosphoreum_MAG_03__testmultiplegenomes.RAST.CDS.2325

42. isohexadecanoyl-lipoteichoic acid synthesis (n=24), linked, N-acetylglucosamine substituted
   Isohexadecanoyllipoteichoic acid (n=24), linked, unsubstituted + 24 UDP-N-acetyl-alpha-D-glucosamine(2-) <=> 24 proton + Isohexadecanoyllipoteichoic acid (n=24), linked, N-acetyl-D-glucosamine + 24 UDP  (cytosol)
   Genes: Photobacterium_phosphoreum_MAG_03__testmultiplegenomes.RAST.CDS.2325 or Photobacterium_phosphoreum_MAG_03__testmultiplegenomes.RAST.CDS.3256

43. UDP-N-acetylmuramoyl-L-alanyl-D-glutamyl-L-lysine:alanyl-D-alanine
   D-Alanyl-D-alanine + ATP + UDP-N-acetylmuramoyl-L-alanyl-gamma-D-glutamyl-L-lysine <=> ADP + proton + hydrogenphosphate + UDP-N-acetylmuramoyl-L-alanyl-gamma-D-glutamyl-L-lysyl-D-alanyl-D-alanine  (cytosol)
   Genes: Photobacterium_phosphoreum_MAG_03__testmultiplegenomes.RAST.CDS.3006

44. UDP-N-acetylenolpyruvoylglucosamine reductase, EC 1.3.1.98
   proton + Nicotinamide adenine dinucleotide phosphate - reduced + UDP-N-acetyl-3-O-(1-carboxyvinyl)-D-glucosamine => Nicotinamide adenine dinucleotide phosphate + UDP-N-acetylmuramate  (cytosol)
   Genes: Photobacterium_phosphoreum_MAG_03__testmultiplegenomes.RAST.CDS.965 or Photobacterium_phosphoreum_MAG_03__testmultiplegenomes.RAST.CDS.698

45. UDP-N-acetylmuramoyl-L-alanine synthetase, EC 6.3.2.8
   L-alanine + ATP + UDP-N-acetylmuramate => ADP + proton + hydrogenphosphate + UDP-N-acetylmuramoyl-L-alanine  (cytosol)
   Genes: Photobacterium_phosphoreum_MAG_03__testmultiplegenomes.RAST.CDS.3011

46. UDP-N-acetylmuramoyl-L-alanyl-D-glutamate synthetase, EC 6.3.2.9
   ATP + D-Glutamate + UDP-N-acetylmuramoyl-L-alanine => ADP + proton + hydrogenphosphate + UDP-N-acetylmuramoyl-L-alanyl-D-glutamate  (cytosol)
   Genes: Photobacterium_phosphoreum_MAG_03__testmultiplegenomes.RAST.CDS.3008

47. UDP-N-acetylmuramoyl-L-alanyl-D-glutamyl-meso-2,6-diaminopimelate synthetase, EC 6.3.2.13
   meso-2,6-Diaminoheptanedioate + ATP + UDP-N-acetylmuramoyl-L-alanyl-D-glutamate => ADP + proton + hydrogenphosphate + UDP-N-acetylmuramoyl-L-alanyl-D-gamma-glutamyl-meso-2,6-diaminopimelate  (cytosol)
   Genes: Photobacterium_phosphoreum_MAG_03__testmultiplegenomes.RAST.CDS.3005

48. URFGTT, EC 2.1.1.163, 2.1.1.201
   2-Octaprenyl-6-methoxy-1,4-benzoquinone + S-Adenosyl-L-methionine => 2-Octaprenyl-3-methyl-6-methoxy-1,4-benzoquinone + S-Adenosyl-L-homocysteine + proton  (cytosol)
   Genes: Photobacterium_phosphoreum_MAG_03__testmultiplegenomes.RAST.CDS.1222